Butanoate metabolism in Anaeromicropila populeti

Class: Lipid metabolism. Proteins placed by automatic annotation (unreviewed entries).

Member. Genes: SAMN05661086_01529 (A0A1I6JBB8)
  butanoate + acetyl-CoA = butanoyl-CoA + acetate [RHEA:30071]
Other members. Genes: SAMN05661086_00801 (A0A1I6IFE7), SAMN05661086_01534 (A0A1I6JBP0)
